Pathway: Longevity regulating pathway - multiple species - Candida tropicalis
KEGG pathway ctp04213
Organism: Candida tropicalis (Eukaryotes > Fungi > Ascomycetes > Pichiomycetes)
Genes are placed on KEGG's reference pathway by orthology. The organism may not use every step.
Class: Organismal Systems > Aging

Aging is a complex process of accumulation of molecular, cellular, and organ damage, leading to loss of function and increased vulnerability to disease and death. Despite the complexity of aging, recent work has shown that dietary restriction (DR) and genetic down-regulation of nutrient-sensing pathways, namely IIS (insulin/insulin-like growth factor signalling) and TOR (target-of- rapamycin) can substantially increase healthy life span of laboratory model organisms. These nutrient signaling pathways are conserved in various organisms. In worms, flies, and mammals, DR reduces signalling through IIS/TOR pathways, deactivating the PI3K/Akt/TOR intracellular signalling cascade and consequently activating the antiaging FOXO family transcription factor(s). In yeast, the effects of DR on life- span extension are associated with reduced activities of the TOR/Sch9 and Ras/PKA pathways and require the serine-threonine kinase Rim15 and transcription factors Gis1 and Msn2/4. These transcription factors (FOXO, DAF-16, Gis1, and Msn2/4) transactivate genes involved in resistance to oxidative stress, energy metabolism, DNA damage repair, glucose metabolism, autophagy and protection of proteins by chaperones.

## Interactions and regulation (reference wiring, genes placed by orthology)
* 3',5'-Cyclic AMP activates CTRG_03315 [PKA]/CTRG_01736 [PKA].
* CTRG_05427 [PRKAG] inhibits CTRG_01717 [MTOR]/CTRG_04547 [RAPTOR].
* CTRG_05378 [GPR1] activates CTRG_02064 [KRAS].
* CTRG_05378 [GPR1] indirectly activates CTRG_01449 [SCH9].
* CTRG_02064 [KRAS] activates CTRG_05226 [adenylate cyclase].
* CTRG_05226 [adenylate cyclase] activates 3',5'-Cyclic AMP.
* CTRG_03315 [PKA]/CTRG_01736 [PKA] inhibits CTRG_03253 [MSN2_4] and CTRG_05071 [RIM15].
* CTRG_05071 [RIM15] activates CTRG_03253 [MSN2_4].
* CTRG_03253 [MSN2_4] induces expression of CTRG_04448 [SOD2]/CTRG_02366 [SOD2]/CTRG_06027 [SOD2], CTRG_04203 [katE] and CTRG_01187 [clpB]/CTRG_03067 [clpB].
* CTRG_01449 [SCH9] inhibits CTRG_05071 [RIM15].
* CTRG_01717 [MTOR] activates CTRG_01449 [SCH9] by phosphorylation.
* CTRG_05150 [PNC1] indirectly activates CTRG_03242 [SIR2] group (CTRG_03242 [SIR2], CTRG_00859 [SIR2], CTRG_01223 [SIR2], CTRG_05386 [SIR2]).

## Genes
* CTRG_02064: protein ras-1 [K07827]
* CTRG_03315: cAMP-dependent protein kinase type 2 [K04345; EC 2.7.11.11]
* CTRG_01736: cAMP-dependent protein kinase type 2 [K04345; EC 2.7.11.11]
* CTRG_04448: superoxide dismutase, mitochondrial precursor [K04564; EC 1.15.1.1]
* CTRG_02366: conserved hypothetical protein [K04564; EC 1.15.1.1]
* CTRG_06027: conserved hypothetical protein [K04564; EC 1.15.1.1]
* CTRG_04203: peroxisomal catalase [K03781; EC 1.11.1.6]
* CTRG_04623: hypothetical protein [K08339]
* CTRG_05427: nuclear protein SNF4 [K07200]
* CTRG_01717: phosphatidylinositol 3-kinase TOR2 [K07203; EC 2.7.11.1]
* CTRG_04547: hypothetical protein [K07204]
* CTRG_03109: heat shock protein SSB1 [K03283]
* CTRG_04728: heat shock protein 70 2 [K03283]
* CTRG_03648: heat shock protein SSA1 [K03283]
* CTRG_05635: histone deacetylase RPD3 [K06067; EC 3.5.1.98]
* CTRG_00823: histone deacetylase RPD3 [K06067; EC 3.5.1.98]
* CTRG_05378: hypothetical protein [K12762]
* CTRG_05226: hypothetical protein [K01768; EC 4.6.1.1]
* CTRG_03253: predicted protein [K09468]
* CTRG_05071: hypothetical protein [K12767; EC 2.7.11.36]
* CTRG_01449: serine/threonine-protein kinase sck1 [K19800; EC 2.7.11.1]
* CTRG_01187: heat shock protein 78, mitochondrial precursor [K03695]
* CTRG_03067: heat shock protein 104 [K03695]
* CTRG_05150: hypothetical protein [K01440; EC 3.5.1.19]
* CTRG_03242: NAD-dependent histone deacetylase SIR2 [K11121; EC 2.3.1.286]
* CTRG_00859: hypothetical protein [K11121; EC 2.3.1.286]
* CTRG_01223: NAD-dependent histone deacetylase SIR2 [K11121; EC 2.3.1.286]
* CTRG_05386: hypothetical protein [K11121; EC 2.3.1.286]

## Compounds on the reference map, across all species
3',5'-Cyclic AMP; Phosphatidylinositol-3,4,5-trisphosphate
